Saccharothrix hoggarensis DSM 45457

Carbohydrate-active enzymes of this genome, by CAZy family (locus or protein name [GenBank protein]).
Taxonomy ID: 913853
Lineage: cellular organisms; Bacteria; Bacillati; Actinomycetota; Actinomycetes; Pseudonocardiales; Pseudonocardiaceae; Saccharothrix
Glycoside Hydrolases (GH) in 188 proteins; GlycosylTransferases (GT) in 74 proteins; Polysaccharide Lyases (PL) in 21 proteins; Carbohydrate Esterases (CE) in 20 proteins; Auxiliary Activitys (AA) in 9 proteins; Carbohydrate-Binding Modules (CBM) in 154 proteins

GH1
  ACRAKH_16500 [YAV65070.1]
  ACRAKH_26460 [YAV60400.1]
  ACRAKH_00180 [YAV62018.1]
  ACRAKH_11540 [YAV64131.1]
  ACRAKH_10900 [YAV65334.1]
GH2
  ACRAKH_29590 [YAV60997.1]
  ACRAKH_20460 [YAV59271.1]
  ACRAKH_18585 [YAV58917.1]
GH3
  ACRAKH_21070 [YAV59390.1]
  ACRAKH_16240 [YAV65021.1]
  ACRAKH_29520 [YAV60983.1]
  ACRAKH_02245 [YAV62403.1]
  ACRAKH_14680 [YAV64721.1]
  ACRAKH_11915 [YAV64203.1]
  ACRAKH_06870 [YAV63257.1]
  ACRAKH_10865 [YAV64008.1]
  ACRAKH_01630 [YAV62287.1]
  ACRAKH_21005 [YAV59377.1]
GH3+CBM92+CBM6
  ACRAKH_18620 [YAV58924.1]
GH4
  ACRAKH_08345 [YAV63528.1]
  ACRAKH_02165 [YAV62387.1]
GH5+CBM2
  ACRAKH_20895 [YAV59355.1]
  ACRAKH_11930 [YAV64206.1]
  ACRAKH_16275 [YAV65027.1]
GH6
  ACRAKH_23225 [YAV59805.1]
  ACRAKH_10640 [YAV63968.1]
GH6+CBM2
  ACRAKH_14655 [YAV64718.1]
  ACRAKH_12775 [YAV64364.1]
GH9+CBM3+CBM3
  ACRAKH_14670 [YAV64719.1]
GH10
  ACRAKH_18355 [YAV58871.1]
GH10+CBM13
  ACRAKH_12690 [YAV65354.1]
GH10+CBM2
  ACRAKH_12675 [YAV64346.1]
  ACRAKH_21600 [YAV59494.1]
  ACRAKH_12665 [YAV64344.1]
  ACRAKH_21595 [YAV59493.1]
GH11
  ACRAKH_20900 [YAV59356.1]
GH12
  ACRAKH_27240 [YAV60547.1]
GH12+CBM2
  ACRAKH_16600 [YAV65088.1]
GH13
  ACRAKH_06395 [YAV63171.1]
  ACRAKH_16820 [YAV65129.1]
  ACRAKH_24565 [YAV60051.1]
  ACRAKH_16300 (TreS) [YAV65032.1]
  ACRAKH_23415 (TreY) [YAV65418.1]
  ACRAKH_06420 [YAV63176.1]
  ACRAKH_28865 [YAV60857.1]
  ACRAKH_28870 (TreS) [YAV60858.1]
  ACRAKH_16305 [YAV65033.1]
  ACRAKH_18510 [YAV58902.1]
  ACRAKH_19755 [YAV59131.1]
GH13+CBM20
  ACRAKH_06390 [YAV63170.1]
GH13+CBM41+CBM41+CBM48+GH13
  ACRAKH_06700 (PulA) [YAV63226.1]
GH15
  ACRAKH_33550 [YAV61740.1]
  ACRAKH_02095 (OtsB) [YAV62374.1]
  ACRAKH_19780 [YAV59136.1]
GH16
  ACRAKH_10775 [YAV63993.1]
GH16+CBM13
  ACRAKH_24645 [YAV60067.1]
GH16+CBM6
  ACRAKH_06130 [YAV63122.1]
GH18
  ACRAKH_30985 [YAV61259.1]
GH18+CBM5
  ACRAKH_26515 [YAV60410.1]
GH20
  ACRAKH_02435 (fragment) [YAV65269.1]
  ACRAKH_06195 [YAV63135.1]
  ACRAKH_18205 [YAV58842.1]
GH20+CBM12
  ACRAKH_05505 [YAV65293.1]
GH25
  ACRAKH_23505 [YAV59858.1]
  ACRAKH_33590 [YAV61748.1]
GH26+CBM23
  ACRAKH_29500 [YAV60979.1]
GH26+CBM32
  ACRAKH_09810 [YAV63808.1]
GH27+CBM13
  ACRAKH_12695 [YAV64349.1]
GH30
  ACRAKH_20275 [YAV59234.1]
GH30+CBM13
  ACRAKH_12595 [YAV64330.1]
  ACRAKH_26565 [YAV60420.1]
GH31
  ACRAKH_18600 (YicI) [YAV58920.1]
GH32
  ACRAKH_19495 [YAV59083.1]
GH32+CBM13
  ACRAKH_26155 [YAV60342.1]
GH32+CBM38
  ACRAKH_26150 [YAV60341.1]
GH32+CBM38+CBM38+GH32
  ACRAKH_26165 [YAV60344.1]
  ACRAKH_19510 [YAV59086.1]
GH35
  ACRAKH_15015 [YAV64786.1]
  ACRAKH_18595 [YAV58919.1]
GH36
  ACRAKH_29595 [YAV60998.1]
  ACRAKH_29605 [YAV61000.1]
  ACRAKH_20490 [YAV59277.1]
GH39
  ACRAKH_16220 [YAV65017.1]
GH39+CBM13
  ACRAKH_26120 [YAV60335.1]
GH42
  ACRAKH_03330 [YAV62606.1]
  ACRAKH_26285 [YAV60368.1]
  ACRAKH_09725 [YAV63792.1]
  ACRAKH_16210 [YAV65015.1]
  ACRAKH_14705 [YAV64726.1]
GH43
  ACRAKH_19955 [YAV59170.1]
  ACRAKH_26085 [YAV60328.1]
  ACRAKH_09930 [YAV63830.1]
  ACRAKH_12045 [YAV64227.1]
GH43+CBM13
  ACRAKH_26255 [YAV60362.1]
  ACRAKH_09715 [YAV63790.1]
  ACRAKH_20175 [YAV59214.1]
  ACRAKH_09735 [YAV63794.1]
  ACRAKH_12400 [YAV64291.1]
GH43+CBM42
  ACRAKH_18245 [YAV58850.1]
  ACRAKH_12810 [YAV64371.1]
  ACRAKH_18625 [YAV58925.1]
  ACRAKH_12395 [YAV64290.1]
  ACRAKH_09685 [YAV63784.1]
  ACRAKH_13755 [YAV64543.1]
GH43+CBM6
  ACRAKH_12700 [YAV64350.1]
GH43+CBM91
  ACRAKH_12720 [YAV64354.1]
  ACRAKH_09800 [YAV63806.1]
GH49+CBM13
  ACRAKH_19750 [YAV59130.1]
GH51
  ACRAKH_15020 [YAV64787.1]
  ACRAKH_10590 [YAV65332.1]
GH51+CBM42+CBM42
  ACRAKH_09815 [YAV63809.1]
GH54+CBM42
  ACRAKH_09680 [YAV63783.1]
GH55
  ACRAKH_15710 (fragment) [YAV64919.1]
GH57
  ACRAKH_28765 [YAV60838.1]
GH63
  ACRAKH_26125 [YAV60336.1]
  ACRAKH_20520 [YAV59283.1]
GH64+CBM13
  ACRAKH_22625 [YAV59688.1]
GH65
  ACRAKH_11795 [YAV64179.1]
GH67
  ACRAKH_16205 [YAV65014.1]
GH74+CBM2
  ACRAKH_11555 [YAV64134.1]
GH76
  ACRAKH_29530 [YAV60985.1]
  ACRAKH_33895 [YAV61806.1]
GH77
  ACRAKH_23430 (MalQ) [YAV59844.1]
GH81+CBM6
  ACRAKH_09095 [YAV63671.1]
GH84
  ACRAKH_03265 [YAV62593.1]
GH87+CBM32+CBM32
  ACRAKH_18430 [YAV58886.1]
GH92
  ACRAKH_18675 [YAV58934.1]
  ACRAKH_28945 [YAV60873.1]
GH92+CBM13
  ACRAKH_12125 [YAV64241.1]
GH93+CBM13
  ACRAKH_26290 [YAV60369.1]
  ACRAKH_09730 [YAV63793.1]
GH95
  ACRAKH_21650 [YAV59504.1]
GH127
  ACRAKH_12835 [YAV64376.1]
GH128
  ACRAKH_26575 [YAV60422.1]
GH141
  ACRAKH_04850 [YAV62889.1]
GH142+CBM13+CBM13
  ACRAKH_12910 [YAV64390.1]
GH146+CBM13+CBM13
  ACRAKH_12915 [YAV64391.1]
GH146+CBM13+CBMnc+CBMnc
  ACRAKH_20270 (fragment) [YAV59233.1]
GH154
  ACRAKH_12565 [YAV64324.1]
  ACRAKH_26240 [YAV60359.1]
GH171
  ACRAKH_01625 [YAV62286.1]
GH176
  ACRAKH_20145 [YAV59208.1]
  ACRAKH_23060 [YAV59773.1]
GH184
  ACRAKH_04805 [YAV62880.1]
GHnc
  ACRAKH_19390 [YAV59063.1]
  ACRAKH_33715 [YAV61773.1]
  ACRAKH_03650 [YAV62665.1]
  ACRAKH_34245 [YAV61871.1]
  ACRAKH_03615 [YAV62659.1]
GHnc+CBM50
  ACRAKH_02595 [YAV62467.1]
GT1
  ACRAKH_18875 [YAV58970.1]
  ACRAKH_14965 [YAV64776.1]
  ACRAKH_17090 [YAV65180.1]
  ACRAKH_18935 [YAV58981.1]
  ACRAKH_15675 [YAV64912.1]
  ACRAKH_07335 [YAV63343.1]
  ACRAKH_18815 [YAV58958.1]
  ACRAKH_12535 [YAV64318.1]
GT2
  ACRAKH_00795 [YAV62133.1]
  ACRAKH_19405 [YAV59066.1]
  ACRAKH_05200 [YAV62949.1]
  ACRAKH_00805 (Glft1) [YAV62135.1]
  ACRAKH_30585 [YAV65483.1]
  ACRAKH_08765 [YAV63606.1]
  ACRAKH_11275 [YAV64081.1]
  ACRAKH_19590 [YAV59101.1]
  ACRAKH_30565 [YAV61183.1]
  ACRAKH_22665 [YAV59695.1]
  ACRAKH_11155 [YAV64059.1]
  ACRAKH_30515 [YAV61173.1]
  ACRAKH_11755 [YAV65345.1]
  ACRAKH_16905 [YAV65146.1]
  ACRAKH_05615 [YAV65295.1]
  ACRAKH_21260 [YAV59427.1]
GT2+GT4
  ACRAKH_11310 [YAV64087.1]
GT2+GTnc
  ACRAKH_30590 [YAV61185.1]
GT4
  ACRAKH_22685 [YAV59699.1]
  ACRAKH_23700 [YAV59891.1]
  ACRAKH_22705 (fragment) [YAV59703.1]
  ACRAKH_22680 [YAV59698.1]
  ACRAKH_32530 [YAV61551.1]
  ACRAKH_05355 (fragment) [YAV62978.1]
  ACRAKH_00335 [YAV62046.1]
  ACRAKH_19400 [YAV59065.1]
  ACRAKH_30595 [YAV61186.1]
  ACRAKH_11645 [YAV64152.1]
  ACRAKH_00730 [YAV62120.1]
  ACRAKH_14235 [YAV64638.1]
  ACRAKH_11650 [YAV64153.1]
  ACRAKH_32525 [YAV61550.1]
  ACRAKH_07810 [YAV63431.1]
  ACRAKH_21760 [YAV59525.1]
  ACRAKH_12445 (fragment) [YAV64300.1]
  ACRAKH_30580 [YAV61184.1]
  ACRAKH_31930 [YAV61438.1]
  ACRAKH_30575 [YAV65482.1]
  ACRAKH_23065 [YAV59774.1]
  ACRAKH_32890 (MshA) [YAV61622.1]
  ACRAKH_04290 (GlgA) [YAV62785.1]
  ACRAKH_28770 [YAV60839.1]
  ACRAKH_20140 [YAV59207.1]
GT9
  ACRAKH_11735 [YAV64169.1]
  ACRAKH_11640 [YAV64151.1]
GT20
  ACRAKH_02100 [YAV62375.1]
GT26
  ACRAKH_11305 [YAV64086.1]
GT28
  ACRAKH_27030 (MurG) [YAV60507.1]
GT35
  ACRAKH_28850 (GlgP) [YAV60854.1]
GT39
  ACRAKH_03455 [YAV62630.1]
GT51
  ACRAKH_34540 [YAV61926.1]
  ACRAKH_23460 [YAV59850.1]
  ACRAKH_01435 [YAV62251.1]
  ACRAKH_23515 [YAV59860.1]
GT81
  ACRAKH_15210 [YAV64823.1]
GT87
  ACRAKH_19395 [YAV59064.1]
  ACRAKH_22845 [YAV59731.1]
  ACRAKH_22840 [YAV59730.1]
  ACRAKH_04060 [YAV62743.1]
GT119
  ACRAKH_27035 (FtsW) [YAV60508.1]
  ACRAKH_00130 [YAV62010.1]
GTnc
  ACRAKH_03580 [YAV62652.1]
  ACRAKH_11265 [YAV64079.1]
PL1
  ACRAKH_18335 [YAV58867.1]
  ACRAKH_18330 [YAV58866.1]
  ACRAKH_11990 [YAV64218.1]
  ACRAKH_18325 [YAV58865.1]
  ACRAKH_18340 [YAV58868.1]
PL1+CE8
  ACRAKH_11965 (fragment) [YAV64213.1]
PL11
  ACRAKH_16655 [YAV65099.1]
PL26
  ACRAKH_26245 [YAV60360.1]
PL33
  ACRAKH_12555 [YAV64322.1]
CE1
  ACRAKH_18970 [YAV58988.1]
  ACRAKH_18670 [YAV58933.1]
CE1+CBM2
  ACRAKH_12765 [YAV64362.1]
  ACRAKH_05690 [YAV63041.1]
CE2
  ACRAKH_18975 [YAV58989.1]
  ACRAKH_18980 (fragment) [YAV58990.1]
CE3+CBM13
  ACRAKH_12755 [YAV64360.1]
CE3+CBM2
  ACRAKH_11935 [YAV64207.1]
CE4
  ACRAKH_05695 [YAV63042.1]
  ACRAKH_12430 [YAV64297.1]
CE4+GT2
  ACRAKH_31055 [YAV61273.1]
CE7
  ACRAKH_11920 [YAV64204.1]
CE9
  ACRAKH_02235 (NagA) [YAV62401.1]
  ACRAKH_33855 (NagA) [YAV61799.1]
CE14
  ACRAKH_03855 (McA) [YAV62704.1]
  ACRAKH_31935 [YAV61439.1]
  ACRAKH_04175 (MshB) [YAV62765.1]
CE15+CBM2
  ACRAKH_30665 [YAV61200.1]
AA10
  ACRAKH_29560 [YAV60991.1]
  ACRAKH_18345 [YAV58869.1]
  ACRAKH_19730 [YAV59126.1]
  ACRAKH_13750 [YAV64542.1]
  ACRAKH_23385 [YAV59836.1]
AA10+CBM12
  ACRAKH_24755 [YAV60086.1]
AA10+CBM2
  ACRAKH_24325 [YAV60009.1]
  ACRAKH_14950 [YAV64773.1]
  ACRAKH_11880 [YAV64196.1]
CBM2
  ACRAKH_21010 [YAV59378.1]
  ACRAKH_14930 [YAV64770.1]
  ACRAKH_14665 [YAV65366.1]
  ACRAKH_12670 [YAV64345.1]
  ACRAKH_17940 [YAV58792.1]
CBM2+CE2
  ACRAKH_10160 [YAV63874.1]
CBM2+GH18
  ACRAKH_28590 [YAV60804.1]
  ACRAKH_15465 [YAV64870.1]
  ACRAKH_29990 [YAV61074.1]
  ACRAKH_29750 [YAV61029.1]
CBM2+GH48
  ACRAKH_14675 [YAV64720.1]
CBM2+GH5
  ACRAKH_21585 [YAV59491.1]
CBM2+GH5+CBM46
  ACRAKH_21635 [YAV59501.1]
CBM2+GH6
  ACRAKH_12845 [YAV64378.1]
  ACRAKH_14750 [YAV64735.1]
CBM2+PL1
  ACRAKH_09935 [YAV65329.1]
CBM2+PL11
  ACRAKH_19820 [YAV59144.1]
CBM2+PL3
  ACRAKH_10430 [YAV63927.1]
CBM2+PL31
  ACRAKH_15995 [YAV64973.1]
CBM3+GHnc
  ACRAKH_18210 [YAV58843.1]
CBM4+GH9+CBM2
  ACRAKH_24790 [YAV60092.1]
CBM5+CBM12+GH19
  ACRAKH_24765 [YAV60088.1]
CBM6
  ACRAKH_19295 [YAV59048.1]
CBM6+CBM6+CBM6
  ACRAKH_24710 [YAV65435.1]
CBM6+CBM91+CBM91
  ACRAKH_09820 [YAV63810.1]
CBM12
  ACRAKH_25980 [YAV60308.1]
  ACRAKH_03420 [YAV62623.1]
CBM13
  ACRAKH_26195 [YAV60350.1]
  ACRAKH_12005 [YAV64221.1]
  ACRAKH_26260 [YAV60363.1]
  ACRAKH_19675 (fragment) [YAV65402.1]
  ACRAKH_31060 [YAV61274.1]
  ACRAKH_13470 [YAV64489.1]
  ACRAKH_29770 [YAV61033.1]
CBM13+GH141
  ACRAKH_12750 [YAV64359.1]
CBM13+GH43
  ACRAKH_26190 [YAV60349.1]
  ACRAKH_09695 [YAV63786.1]
  ACRAKH_09690 [YAV63785.1]
  ACRAKH_18250 [YAV58851.1]
CBM13+GH43+CBM91
  ACRAKH_12680 [YAV64347.1]
CBM13+GH62
  ACRAKH_12685 [YAV64348.1]
CBM13+PL11
  ACRAKH_26210 [YAV60353.1]
CBM13+PL3
  ACRAKH_18695 [YAV58938.1]
CBM13+PL9
  ACRAKH_05290 [YAV62966.1]
CBM16+GH18
  ACRAKH_06935 [YAV63270.1]
CBM22+GH10+CBM2
  ACRAKH_15655 [YAV64908.1]
CBM32
  ACRAKH_25015 [YAV60134.1]
  ACRAKH_24450 [YAV60031.1]
  ACRAKH_03240 [YAV62588.1]
CBM32+CBM32+GH16
  ACRAKH_24445 [YAV60030.1]
CBM32+CBM32+GH87
  ACRAKH_12010 [YAV64222.1]
CBM32+GH158+CBM32
  ACRAKH_10905 [YAV64015.1]
CBM32+GH55
  ACRAKH_10855 [YAV64006.1]
CBM32+PL7+PL6
  ACRAKH_19370 [YAV59059.1]
CBM35+CBM35+GH26+CBM2
  ACRAKH_16605 [YAV65089.1]
CBM35+GH26+CBM2
  ACRAKH_12840 [YAV64377.1]
CBM35+GH5
  ACRAKH_24410 [YAV60023.1]
CBM35+PL1
  ACRAKH_20120 [YAV59203.1]
CBM35+PL11
  ACRAKH_13655 [YAV64524.1]
CBM35+PL9
  ACRAKH_05295 [YAV62967.1]
CBM38+CBM38+GH32
  ACRAKH_19505 [YAV59085.1]
CBM42
  ACRAKH_09775 [YAV63801.1]
CBM42+CBM42
  ACRAKH_20820 (fragment) [YAV65404.1]
CBM42+GH43
  ACRAKH_13760 [YAV64544.1]
CBM48+GH13
  ACRAKH_28880 (GlgB) [YAV60860.1]
  ACRAKH_23420 (GlgX) [YAV59842.1]
  ACRAKH_16330 (GlgX) [YAV65038.1]
  ACRAKH_23410 (TreZ) [YAV59841.1]
  ACRAKH_28825 (GlgX) [YAV60849.1]
  ACRAKH_16290 (GlgB) [YAV65030.1]
CBM50
  ACRAKH_21520 [YAV59478.1]
CBM91+GH51+CBM66
  ACRAKH_26090 [YAV60329.1]
CBMnc
  ACRAKH_12140 [YAV64244.1]
  ACRAKH_15900 [YAV64955.1]
  ACRAKH_14935 [YAV65368.1]
CBMnc+GH92
  ACRAKH_29380 [YAV60957.1]